Organism: Natrialba aegyptia DSM 13077. Proteins placed by automatic annotation (unreviewed entries).

Sub-pathway: 5-amino-1-(5-phospho-D-ribosyl)imidazole from N(2)-formyl-N(1)-(5-phospho-D-ribosyl)glycinamide
Step 1 of 2: phosphoribosylformylglycinamidine synthase (EC 6.3.5.3). Genes: purS (C480_05356, M0BAG0), purL (C480_01000, M0BJ37)
  N(2)-formyl-N(1)-(5-phospho-beta-D-ribosyl)glycinamide + L-glutamine + ATP + H2O = 2-formamido-N(1)-(5-O-phospho-beta-D-ribosyl)acetamidine + L-glutamate + ADP + phosphate + H(+) [RHEA:17129]
Step 1 of 2: phosphoribosylformylglycinamidine synthase (EC 6.3.5.3); glutaminase (EC 3.5.1.2). Genes: purQ (C480_05361, M0BAY6)
  N(2)-formyl-N(1)-(5-phospho-beta-D-ribosyl)glycinamide + L-glutamine + ATP + H2O = 2-formamido-N(1)-(5-O-phospho-beta-D-ribosyl)acetamidine + L-glutamate + ADP + phosphate + H(+) [RHEA:17129]
  L-glutamine + H2O = L-glutamate + NH4(+) [RHEA:15889]
Step 2 of 2: phosphoribosylformylglycinamidine cyclo-ligase (EC 6.3.3.1). Genes: purM (C480_01200, M0BKZ8)
  2-formamido-N(1)-(5-O-phospho-beta-D-ribosyl)acetamidine + ATP = 5-amino-1-(5-phospho-beta-D-ribosyl)imidazole + ADP + phosphate + H(+) [RHEA:23032]

Sub-pathway: 5-amino-1-(5-phospho-D-ribosyl)imidazole-4-carboxylate from 5-amino-1-(5-phospho-D-ribosyl)imidazole (N5-CAIR route)
Step 1 of 2: 5-(carboxyamino)imidazole ribonucleotide synthase (EC 6.3.4.18). Genes: purK (C480_02288, M0BFW6)
  5-amino-1-(5-phospho-beta-D-ribosyl)imidazole + hydrogencarbonate + ATP = 5-carboxyamino-1-(5-phospho-D-ribosyl)imidazole + ADP + phosphate + 2 H(+) [RHEA:19317]
Step 2 of 2: 5-(carboxyamino)imidazole ribonucleotide mutase (EC 5.4.99.18). Genes: purE (C480_02293, M0BHR8)
  5-carboxyamino-1-(5-phospho-D-ribosyl)imidazole + H(+) = 5-amino-1-(5-phospho-D-ribosyl)imidazole-4-carboxylate [RHEA:13193]

Sub-pathway: 5-amino-1-(5-phospho-D-ribosyl)imidazole-4-carboxamide from 5-amino-1-(5-phospho-D-ribosyl)imidazole-4-carboxylate
Step 1 of 2: phosphoribosylaminoimidazolesuccinocarboxamide synthase (EC 6.3.2.6). Genes: purC (C480_05331, M0BAF4)
  5-amino-1-(5-phospho-D-ribosyl)imidazole-4-carboxylate + L-aspartate + ATP = (2S)-2-[5-amino-1-(5-phospho-beta-D-ribosyl)imidazole-4-carboxamido]succinate + ADP + phosphate + 2 H(+) [RHEA:22628]
Step 2 of 2: adenylosuccinate lyase (EC 4.3.2.2). Genes: C480_05771 (M0B9Q5)
  (2S)-2-[5-amino-1-(5-phospho-beta-D-ribosyl)imidazole-4-carboxamido]succinate = 5-amino-1-(5-phospho-beta-D-ribosyl)imidazole-4-carboxamide + fumarate [RHEA:23920]
  N(6)-(1,2-dicarboxyethyl)-AMP = fumarate + AMP [RHEA:16853]

Sub-pathway: IMP from 5-formamido-1-(5-phospho-D-ribosyl)imidazole-4-carboxamide
Step 1 of 1: IMP cyclohydrolase (EC 3.5.4.10). Genes: purO (C480_08933, M0B8R3)
  IMP + H2O = 5-formamido-1-(5-phospho-D-ribosyl)imidazole-4-carboxamide [RHEA:18445]

Sub-pathway: N(1)-(5-phospho-D-ribosyl)glycinamide from 5-phospho-alpha-D-ribose 1-diphosphate
Step 1 of 2: amidophosphoribosyltransferase (EC 2.4.2.14). Genes: purF (C480_15430, M0B259)
  5-phospho-beta-D-ribosylamine + L-glutamate + diphosphate = 5-phospho-alpha-D-ribose 1-diphosphate + L-glutamine + H2O [RHEA:14905]
Step 2 of 2: phosphoribosylamine--glycine ligase (EC 6.3.4.13). Genes: purD (C480_03569, M0BAG7)
  5-phospho-beta-D-ribosylamine + glycine + ATP = N(1)-(5-phospho-beta-D-ribosyl)glycinamide + ADP + phosphate + H(+) [RHEA:17453]

Pathway: IMP biosynthesis via de novo pathway (purine metabolism) in Natrialba aegyptia DSM 13077.
